A KEGG organism pathway
Organism: Kerstersia gyiorum (Prokaryotes > Bacteria > Betaproteobacteria > Kerstersia)
The steps and any description are KEGG's general ones. This genome's genes are matched to them by orthology.

Reaction sequence 1:
1. 3-Phospho-D-glycerate => 3-Phosphonooxypyruvate. 3-Phospho-D-glycerate + NAD+ <=> 3-Phosphonooxypyruvate + NADH + H+ (R01513, EC 1.1.1.95). Catalysed by D-3-phosphoglycerate dehydrogenase / 2-oxoglutarate reductase: EHF36_15355.
2. 3-Phosphonooxypyruvate => O-Phospho-L-serine. O-Phospho-L-serine + 2-Oxoglutarate <=> 3-Phosphonooxypyruvate + L-Glutamate (R04173, EC 2.6.1.52). Catalysed by phosphoserine aminotransferase: serC (EHF36_14815), serC (EHF36_12650).
3. O-Phospho-L-serine => L-Serine. O-Phospho-L-serine + H2O <=> L-Serine + Orthophosphate (R00582, EC 3.1.3.3). Catalysed by phosphoserine phosphatase: serB (EHF36_14070).

Reaction sequence 2 (genes listed for only part of it):
1. Glycine => L-Serine. 5,10-Methylenetetrahydrofolate + Glycine + H2O <=> Tetrahydrofolate + L-Serine (R00945, EC 2.1.2.1). Catalysed by glycine hydroxymethyltransferase: EHF36_01050, EHF36_14840.
2. L-Serine => Hydroxypyruvate. Reaction R00588. No gene is listed for this step.
3. Hydroxypyruvate => D-Glycerate. Reaction R01388. No gene is listed for this step.
4. D-Glycerate => 2-Phospho-D-glycerate. D-Glycerate + ATP <=> 2-Phospho-D-glycerate + ADP (R08572, EC 2.7.1.165). Catalysed by glycerate 2-kinase: EHF36_15275.
5. 2-Phospho-D-glycerate <=> Phosphoenolpyruvate. 2-Phospho-D-glycerate <=> Phosphoenolpyruvate + H2O (R00658, EC 4.2.1.11). Catalysed by enolase 1/2/3: EHF36_13425.
6. Phosphoenolpyruvate => Oxaloacetate. Orthophosphate + Oxaloacetate <=> H2O + Phosphoenolpyruvate + CO2 (R00345, EC 4.1.1.31). Catalysed by phosphoenolpyruvate carboxylase: EHF36_08275.
7. Oxaloacetate => (S)-Malate. (S)-Malate + NAD+ <=> Oxaloacetate + NADH + H+ (R00342, EC 1.1.1.37). Catalysed by malate dehydrogenase: EHF36_10730.
8. (S)-Malate => L-Malyl-CoA. Reaction R01256. No gene is listed for this step.
9. L-Malyl-CoA => Glyoxylate. Reaction R00473. No gene is listed for this step.
10. Glyoxylate => Glycine. Reaction R00588. No gene is listed for this step.

Further reactions:
  Acetate <=> Acetyl phosphate. ATP + Acetate <=> ADP + Acetyl phosphate (R00315, EC 2.7.2.1). Catalysed by acetate kinase: EHF36_09870.
  Acetyl phosphate <=> Acetyl-CoA. Acetyl-CoA + Orthophosphate <=> CoA + Acetyl phosphate (R00230, EC 2.3.1.8). Catalysed by phosphate acetyltransferase: EHF36_09875.
  Acetate <=> Acetyl-CoA. ATP + Acetate + CoA <=> AMP + Diphosphate + Acetyl-CoA (R00235, EC 6.2.1.1). Catalysed by acetyl-CoA synthetase: EHF36_13385, acs (EHF36_01775).
  (2R)-3-Sulfolactate => 3-Sulfopyruvate. (2R)-3-Sulfolactate + NAD+ <=> 3-Sulfopyruvate + NADH + H+ (R07136, EC 1.1.1.37). Catalysed by malate dehydrogenase: EHF36_10730.
  Glycerone phosphate <=> D-Fructose 1,6-bisphosphate. D-Fructose 1,6-bisphosphate <=> Glycerone phosphate + D-Glyceraldehyde 3-phosphate (R01068, EC 4.1.2.13). Catalysed by fructose-bisphosphate aldolase, class I: EHF36_12550.
  D-Fructose 1,6-bisphosphate => D-Fructose 6-phosphate. D-Fructose 1,6-bisphosphate + H2O <=> D-Fructose 6-phosphate + Orthophosphate (R00762, EC 3.1.3.11). Catalysed by fructose-1,6-bisphosphatase I: EHF36_05035.
  L-Serine => 5,10-Methylenetetrahydromethanopterin. L-Serine + 5,6,7,8-Tetrahydromethanopterin <=> 5,10-Methylenetetrahydromethanopterin + Glycine + H2O (R09099, EC 2.1.2.1). Catalysed by glycine hydroxymethyltransferase: EHF36_01050, EHF36_14840.
  2-Phospho-D-glycerate <=> 3-Phospho-D-glycerate (R01518, EC 5.4.2.11). Catalysed by 2,3-bisphosphoglycerate-dependent phosphoglycerate mutase: EHF36_01235.
  Pyruvate => Phosphoenolpyruvate. ATP + Pyruvate + H2O <=> AMP + Phosphoenolpyruvate + Orthophosphate (R00199, EC 2.7.9.2). Catalysed by pyruvate, water dikinase: EHF36_08655.
  S-(Hydroxymethyl)glutathione => S-Formylglutathione. S-(Hydroxymethyl)glutathione + NAD+ <=> S-Formylglutathione + NADH + H+ (R06983, EC 1.1.1.284). Catalysed by S-(hydroxymethyl)glutathione dehydrogenase / alcohol dehydrogenase: EHF36_02190.
  S-Formylglutathione => Formate. S-Formylglutathione + H2O <=> Formate + Glutathione (R00527, EC 3.1.2.12). Catalysed by S-formylglutathione hydrolase: fghA (EHF36_11390).
  Trimethylamine => Trimethylamine N-oxide. Trimethylamine + NADPH + H+ + Oxygen <=> Trimethylamine N-oxide + NADP+ + H2O (R05623, EC 1.14.13.148). Catalysed by trimethylamine monooxygenase: EHF36_10445.

The pathway described above: Methane metabolism - Kerstersia gyiorum
KEGG pathway kgy00680
Class: Metabolism > Energy metabolism

Methane is metabolized principally by methanotrophs and methanogens in the global carbon cycle. Methanotrophs consume methane as the only source of carbon, while methanogens produce methane as a metabolic byproduct. Methylotrophs, which are microorganisms that can obtain energy for growth by oxidizing one-carbon compounds, such as methanol and methane, are situated between methanotrophs and methanogens. Methanogens can obtain energy for growth by converting a limited number of substrates to methane under anaerobic conditions. Three types of methanogenic pathways are known: CO2 to methane, methanol to methane, and acetate to methane. Methanogens use 2-mercaptoethanesulfonate (CoM; coenzyme M) as the terminal methyl carrier in methanogenesis and have four enzymes for CoM biosynthesis. Coenzyme B-Coenzyme M heterodisulfide reductase (Hdr), requiring for the final reaction steps of methanogenic pathway, is divided into two types: cytoplasmic HdrABC in most methanogens and membrane-bound HdrED in Methanosarcina species. In methanotrophs and methyltrophs methane is oxidized to form formaldehyde, which is at the diverging point for further oxidation to CO2 for energy source and assimilation for biosynthesis. There are three pathways that convert formaldehyde to C2 or C3 compounds: serine pathway, ribulose monophosphate pathway, and xylulose monophosphate pathway. The first two pathways are found in prokaryotes and the third is found in yeast. As a special case of methylotrophs, various amines can be used as carbon sources in trimethylamine metabolism.

Modules complete in this genome:
  Serine biosynthesis, glycerate-3P => serine (M00020)
